MapMan bin: Solute transport > carrier-mediated transport > MFS superfamily > organic phosphate/glycerol-3-phosphate permease (G3P)
Species: Avicennia marina
Database: MapMan bin assignment (PLAZA 5.0)
Identifier: 24.2.2.8
Parent bin: Solute transport > carrier-mediated transport > MFS superfamily

Genes assigned to this bin (4):
- MSTRG.12146
- MSTRG.19623
- MSTRG.27196
- MSTRG.8825
